Cofactor and Prosthetic Group Biosynthesis in Legionella waltersii ATCC 51914
Subsystem of EMBL GEMs Legionella waltersii ATCC 51914, a genome-scale metabolic model of Legionella waltersii ATCC 51914. It holds 114 reactions and 89 genes.
The model file names no subsystems; reactions are grouped by the subsystem or pathway that their identifiers have in BiGG, VMH, KEGG or MetaCyc, so a group may be only a fragment of its pathway.

- Chorismate + L-Glutamine → 4-amino-4-deoxychorismate + L-Glutamate in the cytosol. 4-amino-4-deoxychorismate synthase (EC 2.6.1.85), encoded by WP_058479161.1 and WP_058481674.1.
- 4-amino-4-deoxychorismate → 4-Aminobenzoate + H+ + Pyruvate in the cytosol. 4-aminobenzoate synthase (EC 4.1.3.38), encoded by WP_058479599.1 or WP_058480139.1.
- 4-Aminobenzoate + 6-hydroxymethyl-dihydropterin pyrophosphate → Dihydropteroate + Diphosphate in the cytosol. Dihydropteroate synthase (EC 2.5.1.15), encoded by WP_058480646.1.
- ATP + Dihydropteroate + L-Glutamate → ADP + 7,8-Dihydrofolate + H+ + Phosphate in the cytosol. Dihydrofolate synthase (EC 6.3.2.17), encoded by WP_058479649.1.
- 7,8-Dihydrofolate + H+ + NADPH ⇌ NADP+ + 5,6,7,8-Tetrahydrofolate in the cytosol. Dihydrofolate reductase (EC 1.5.1.3), encoded by WP_058480165.1 or WP_058480734.1.
- Glyceraldehyde 3-phosphate + H+ + Pyruvate → CO2 + 1-deoxy-D-xylulose 5-phosphate in the cytosol. 1-deoxy-D-xylulose 5-phosphate synthase (EC 2.2.1.7), no gene assigned.
- 1-deoxy-D-xylulose 5-phosphate + NAD+ + O-Phospho-4-hydroxy-L-threonine → CO2 + H+ + 2 H2O + NADH + Pyridoxine 5'-phosphate + Phosphate in the cytosol. Pyridoxine 5'-phosphate synthase, encoded by WP_058479005.1 and WP_058480166.1.
- O2 + Pyridoxine 5'-phosphate → Hydrogen peroxide + Pyridoxal 5'-phosphate in the cytosol. Pyridoxine 5'-phosphate oxidase (EC 1.4.3.5), encoded by WP_058481239.1.
- D-Alanine + Pyridoxal 5'-phosphate → Pyridoxamine 5'-phosphate + Pyruvate in the cytosol. D-alanine transaminase, encoded by WP_058481452.1.
- H2O + Pyridoxamine 5'-phosphate → Phosphate + Pyridoxamine in the cytosol. Hypothetical enyme (EC 3.1.3.74), no gene assigned.
- H2O + O2 + Pyridoxamine 5'-phosphate → Hydrogen peroxide + Ammonium + Pyridoxal 5'-phosphate in the cytosol. Pyridoxamine 5'-phosphate oxidase (EC 1.4.3.5), encoded by WP_058481239.1.
- L-Alanine + Pyridoxal 5'-phosphate → Pyridoxamine 5'-phosphate + Pyruvate in the cytosol. Alanine transaminase, encoded by WP_058481452.1.
- H2O + Pyridoxine 5'-phosphate → Phosphate + Pyridoxine in the cytosol. Pyridoxine 5-phosphate phosphatase (EC 3.1.3.74), no gene assigned.
- ATP + L-Cysteine + 1-deoxy-D-xylulose 5-phosphate + L-Tyrosine → 4-Methyl-5-(2-phosphoethyl)-thiazole + L-Alanine + AMP + CO2 + H+ + H2O + Diphosphate + 4-Hydroxy-benzyl alcohol in the cytosol. Thiazole phosphate synthesis, encoded by WP_058479371.1.
- 2-Methyl-4-amino-5-hydroxymethylpyrimidine diphosphate + 4-Methyl-5-(2-phosphoethyl)-thiazole + H+ → Diphosphate + Thiamin monophosphate in the cytosol. Thiamine-phosphate diphosphorylase (EC 2.5.1.3), encoded by WP_058480944.1 or WP_083500090.1.
- ATP + Thiamin monophosphate → ADP + Thiamine diphosphate in the cytosol. Thiamine-phosphate kinase (EC 2.7.4.16), encoded by WP_058479371.1.
- ATP + L-Cysteine + L-Glutamate → ADP + Gamma-L-Glutamyl-L-cysteine + H+ + Phosphate in the cytosol. Gamma-glutamylcysteine synthetase (EC 6.3.2.2), no gene assigned.
- ATP + Gamma-L-Glutamyl-L-cysteine + Glycine → ADP + Reduced glutathione + H+ + Phosphate in the cytosol. Glutathione synthetase (EC 6.3.2.3), encoded by WP_058481860.1.
- Oxidized glutathione + H+ + NADPH ⇌ 2 Reduced glutathione + NADP+ in the cytosol. Glutathione oxidoreductase (EC 1.8.1.7), no gene assigned.
- ATP + L-Glutamate + TRNA (Glu) → AMP + L-Glutamyl-tRNA(Glu) + Diphosphate in the cytosol. Glutamyl-tRNA synthetase (EC 6.1.1.24), encoded by WP_058479454.1.
- L-Glutamyl-tRNA(Glu) + H+ + NADPH → L-Glutamate 1-semialdehyde + NADP+ + TRNA (Glu) in the cytosol. Glutamyl-tRNA reductase (EC 1.2.1.70), encoded by WP_058479904.1.
- L-Glutamate 1-semialdehyde ⇌ 5-Amino-4-oxopentanoate in the cytosol. Glutamate-1-semialdehyde aminotransferase (EC 5.4.3.8), encoded by WP_058481697.1 or WP_083500076.1.
- 2 5-Amino-4-oxopentanoate → H+ + 2 H2O + Porphobilinogen in the cytosol. Porphobilinogen synthase (EC 4.2.1.24), encoded by WP_058480453.1.
- H2O + 4 Porphobilinogen → Hydroxymethylbilane + 4 Ammonium in the cytosol. Hydroxymethylbilane synthase (EC 4.3.1.8), encoded by WP_058480111.1.
- Hydroxymethylbilane → H2O + Uroporphyrinogen III in the cytosol. Uroporphyrinogen-III synthase (EC 4.2.1.75), encoded by WP_058480112.1.
- 4 H+ + Uroporphyrinogen III → 4 CO2 + Coproporphyrinogen III in the cytosol. Uroporphyrinogen decarboxylase (uroporphyrinogen III) (EC 4.1.1.37), encoded by WP_058479411.1.
- Coproporphyrinogen III + 2 H+ + O2 → 2 CO2 + 2 H2O + Protoporphyrinogen IX in the cytosol. Coproporphyrinogen oxidase (O2 required) (EC 1.3.3.3), encoded by WP_058479303.1.
- 1.5 O2 + Protoporphyrinogen IX → 3 H2O + Protoporphyrin in the cytosol. Protoporphyrinogen oxidase (aerobic) (EC 1.3.3.4), encoded by WP_058479902.1 or WP_058481695.1.
- Fe2+ + Protoporphyrin → 2 H+ + Protoheme in the cytosol. Ferrochelatase (EC 4.99.1.1), encoded by WP_058481104.1.
- Farnesyl diphosphate + H2O + Protoheme → Heme O + Diphosphate in the cytosol. Heme O synthase (EC 2.5.1.-), encoded by WP_058481093.1.
- 2 S-Adenosyl-L-methionine + Coproporphyrinogen III → 2 CO2 + 2 5'-Deoxyadenosine + 2 L-Methionine + Protoporphyrinogen IX in the cytosol. Oxygen Independent coproporphyrinogen-III oxidase (EC 1.3.99.22), encoded by WP_058479886.1.
- 5'-Deoxyadenosine + H2O → 5'-deoxyribose + Adenine in the cytosol. 5'-deoxyadenosine nuclosidase, no gene assigned.
- L-Glutamate + 2-Oxo-3-hydroxy-4-phosphobutanoate ⇌ 2-Oxoglutarate + O-Phospho-4-hydroxy-L-threonine in the cytosol. O-Phospho-4-hydroxy-L-threonine:2-oxoglutarate aminotransferase (EC 2.6.1.52), encoded by WP_058479581.1.
- 2-Demethylmenaquinol 8 + S-Adenosyl-L-methionine → S-Adenosyl-L-homocysteine + H+ + Menaquinol 8 in the cytosol. S-adenosylmethione:2-demthylmenaquinole methyltransferase (menaquinone 8) (EC 2.1.1.163), encoded by WP_058480768.1.
- L-Aspartate + H+ → Beta-Alanine + CO2 in the cytosol. Aspartate 1-decarboxylase (EC 4.1.1.15), encoded by WP_058480185.1 or WP_058480784.1.
- Beta-Alanine + ATP + (R)-Pantoate → AMP + H+ + (R)-Pantothenate + Diphosphate in the cytosol. Pantothenate synthase (EC 6.3.2.1), encoded by WP_058480046.1.
- ATP + (R)-Pantothenate → D-4'-Phosphopantothenate + ADP + H+ in the cytosol. Pantothenate kinase (EC 2.7.1.33), encoded by WP_058479231.1 or WP_058480604.1.
- D-4'-Phosphopantothenate + CTP + L-Cysteine → N-((R)-4-Phosphopantothenoyl)-L-cysteine + CMP + H+ + Diphosphate in the cytosol. Phosphopantothenate-cysteine ligase (EC 6.3.2.5), encoded by WP_058480218.1.
- N-((R)-4-Phosphopantothenoyl)-L-cysteine + H+ → CO2 + Pantetheine 4'-phosphate in the cytosol. Phosphopantothenoylcysteine decarboxylase (EC 4.1.1.36), encoded by WP_058480218.1.
- ATP + H+ + Pantetheine 4'-phosphate → Dephospho-CoA + Diphosphate in the cytosol. Pantetheine-phosphate adenylyltransferase (EC 2.7.7.3), encoded by WP_058481246.1.
- ATP + Dephospho-CoA → ADP + CoA + H+ in the cytosol. Dephospho-CoA kinase (EC 2.7.1.24), encoded by WP_058481753.1.
- L-Aspartate + Ubiquinone-8 → H+ + Iminoaspartate + Ubiquinol-8 in the cytosol. L-aspartate oxidase, encoded by WP_058479133.1.
- Dihydroxyacetone phosphate + Iminoaspartate → 2 H2O + Phosphate + Quinolinate in the cytosol. Quinolinate synthase (EC 2.5.1.72), encoded by WP_058479132.1.
- 2 H+ + 5-Phospho-alpha-D-ribose 1-diphosphate + Quinolinate → CO2 + Nicotinate D-ribonucleotide + Diphosphate in the cytosol. Nicotinate-nucleotide diphosphorylase (carboxylating) (EC 2.4.2.19), encoded by WP_058479138.1.
- L-Aspartate + Fumarate → H+ + Iminoaspartate + Succinate in the cytosol. L-aspartate oxidase (EC 1.5.99), encoded by WP_058479133.1.
- L-Aspartate + O2 → H+ + Hydrogen peroxide + Iminoaspartate in the cytosol. L-aspartate oxidase (EC 1.4.3.16), encoded by WP_058479133.1.
- L-Cysteine + Dethiobiotin → L-Alanine + Biotin + 2 H+ in the cytosol. Biotin synthase (ala-L producing), encoded by WP_058481939.1.
- Dethiobiotin + 2 Sulfur ⇌ Biotin + Hydrogen sulfide in the cytosol. Biotin synthase (EC 2.8.1.6), no gene assigned.
- S-Adenosyl-L-methionine + Dethiobiotin + Sulfur → Biotin + 5'-Deoxyadenosine + H+ + L-Methionine in the cytosol. Biotin synthase (EC 2.8.1.6), encoded by WP_058481939.1.
- D-Ribulose 5-phosphate → 3,4-dihydroxy-2-butanone 4-phosphate + Formate + H+ in the cytosol. 3,4-Dihydroxy-2-butanone-4-phosphate synthase (EC 4.1.99.12), encoded by WP_058481176.1 or WP_058481343.1.
- 4-(1-D-Ribitylamino)-5-aminouracil + 3,4-dihydroxy-2-butanone 4-phosphate → 6,7-Dimethyl-8-(1-D-ribityl)lumazine + 2 H2O + Phosphate in the cytosol. Riboflavin synthase (EC 2.5.1.78), encoded by WP_058481175.1 or (WP_058481175.1 and WP_058481177.1).
- 2 6,7-Dimethyl-8-(1-D-ribityl)lumazine → 4-(1-D-Ribitylamino)-5-aminouracil + Riboflavin in the cytosol. Riboflavin synthase (EC 2.5.1.9), encoded by WP_058481175.1 or (WP_058481175.1 and WP_058481177.1).
- H+ + NADH + Riboflavin → NAD+ + Reduced riboflavin in the cytosol. Flavin reductase (NAD) (EC 1.5.1.41), encoded by WP_058480787.1.
- ATP + Riboflavin → ADP + FMN + H+ in the cytosol. Riboflavin kinase (EC 2.7.1.26), encoded by WP_058479256.1.
- ATP + FMN + H+ → FAD + Diphosphate in the cytosol. FMN adenylyltransferase (EC 2.7.7.2), encoded by WP_058479256.1.
- 2,3-dihydroxybenzoylserine + H2O → 2,3-Dihydroxybenzoate + L-Serine in the cytosol. 2,3-dihydroxybenzoylserine hydrolase, no gene assigned.
- 2,3-Dihydroxybenzoate + ATP + H+ → (2,3-Dihydroxybenzoyl)adenylate + Diphosphate in the cytosol. 2,3-dihydroxybenzoate adenylate synthase (EC 2.7.7.58), no gene assigned.
- 3 (2,3-Dihydroxybenzoyl)adenylate + 3 L-seryl-AMP → 6 AMP + Enterochelin + 6 H+ in the cytosol. Enterochelin synthase, no gene assigned.
- ATP + H+ + L-Serine ⇌ Diphosphate + L-seryl-AMP in the cytosol. (L-seryl)adenylate synthase, encoded by WP_058480911.1.
- D-Erythrose 4-phosphate + H2O + NAD+ ⇌ 4-Phospho-D-erythronate + 2 H+ + NADH in the cytosol. Erythrose 4-phosphate dehydrogenase (EC 1.2.1.72), no gene assigned.
- 4-Phospho-D-erythronate + NAD+ ⇌ H+ + NADH + 2-Oxo-3-hydroxy-4-phosphobutanoate in the cytosol. Erythronate 4-phosphate (4per) dehydrogenase (EC 1.1.1.290), encoded by WP_058479237.1.
- FAD + H+ + NADH → FADH2 + NAD+ in the cytosol. FAD reductase (EC 1.5.1.45), encoded by WP_058480787.1.
- FADH2 + 2 Fe3+ → FAD + 2 Fe2+ + 2 H+ in the cytosol. Fe(III) reduction, encoded by WP_058480787.1.
- FADH2 + 2 Fe2+ + 2 IscS with bound sulfur + IscU with bound [2Fe-2S] cluster → FAD + 6 H+ + 2 IscS sulfur acceptor protein + IscU with two bound [2Fe-2S] clusters in the cytosol. ISC [2Fe-2S] Synthesis II, no gene assigned.
- L-Cysteine + IscS sulfur acceptor protein → L-Alanine + IscS with bound sulfur in the cytosol. ISC Cysteine desulfuration, encoded by WP_083500075.1.
- [2Fe-1S] desulfurated iron-sulfur cluster + IscS with bound sulfur + IscU scaffold protein → 4 H+ + IscS sulfur acceptor protein + IscU with bound [2Fe-2S] cluster in the cytosol. ISC [2Fe-2S] regeneration, encoded by WP_058480130.1 and WP_083500075.1.
- 4 H+ + IscU with bound [2Fe-2S] cluster → [2Fe-2S] iron-sulfur cluster + IscU scaffold protein in the cytosol. ISC [2Fe-2S] Transfer, encoded by WP_058480130.1 and WP_058480517.1.
- [2Fe-2S] iron-sulfur cluster + S-Adenosyl-L-methionine + Dethiobiotin → [2Fe-1S] desulfurated iron-sulfur cluster + Biotin + 5'-Deoxyadenosine + H+ + L-Methionine in the cytosol. Biotin synthase, encoded by WP_058481939.1.
- FADH2 + 2 H+ + IscU with two bound [2Fe-2S] clusters → FAD + IscU with bound [4Fe-4S] cluster in the cytosol. ISC [4Fe-4S] Reduction, encoded by WP_058480130.1.
- 4 H+ + IscU with bound [4Fe-4S] cluster → [4Fe-4S] iron-sulfur cluster + IscU scaffold protein in the cytosol. ISC [4Fe-4S] Transfer, encoded by WP_058480130.1 and WP_058480517.1.
- [4Fe-4S] iron-sulfur cluster + 2 S-Adenosyl-L-methionine + H+ + NAD+ + Octanoate (protein bound) → [2Fe-2S] iron-sulfur cluster + 2 5'-Deoxyadenosine + 2 Fe2+ + Lipoate (protein bound) + 2 L-Methionine + NADH in the cytosol. Lipoate synthase, encoded by WP_058479069.1.
- ATP + GDP → AMP + H+ + Guanosine 3',5'-bis(diphosphate) in the cytosol. GDP diphosphokinase (EC 2.7.6.5), encoded by WP_058479031.1.
- H2O + Guanosine 3',5'-bis(diphosphate) → GDP + Diphosphate in the cytosol. Guanosine-3',5'-bis(diphosphate) 3'-diphosphatase (EC 3.1.7.2), encoded by WP_058479031.1.
- Reduced glutathione + H2O → Cys-Gly + L-Glutamate in the periplasm. Glutathione hydralase (periplasmic) (EC 3.4.19, 3.4.19.13), encoded by WP_083500103.1.
- GTP + H2O → 2-Amino-4-hydroxy-6-(erythro-1,2,3-trihydroxypropyl)dihydropteridine triphosphate + Formate + H+ in the cytosol. GTP cyclohydrolase I (EC 3.5.4.16), encoded by WP_083500042.1.
- 2-Amino-4-hydroxy-6-(erythro-1,2,3-trihydroxypropyl)dihydropteridine triphosphate + H2O → Dihydroneopterin monophosphate + H+ + Diphosphate in the cytosol. Dihydroneopterin triphosphate pyrophosphatase (EC 3.6.1.67), encoded by WP_058479190.1 or WP_058480741.1 or WP_058481758.1 or WP_058481839.1.
- Dihydroneopterin monophosphate + H2O → Dihydroneopterin + Phosphate in the cytosol. Dihydroneopterin monophosphate dephosphorylase (EC 3.6.1.-), encoded by WP_058479190.1 or WP_058480741.1 or WP_058481839.1.
- Dihydroneopterin ⇌ 6-hydroxymethyl dihydropterin + Glycolaldehyde in the cytosol. Dihydroneopterin aldolase reversible (EC 4.1.2.25), encoded by WP_058479392.1.
- 6-hydroxymethyl dihydropterin + ATP → 6-hydroxymethyl-dihydropterin pyrophosphate + AMP + H+ in the cytosol. 6-hydroxymethyl-dihydropterin pyrophosphokinase (EC 2.7.6.3), encoded by WP_058481692.1.
- GTP + 3 H2O → 2,5-Diamino-6-(ribosylamino)-4-(3H)-pyrimidinone 5'-phosphate + Formate + 2 H+ + Diphosphate in the cytosol. GTP cyclohydrolase II (25drapp) (EC 3.5.4.25), encoded by WP_058481176.1.
- 2,5-Diamino-6-(ribosylamino)-4-(3H)-pyrimidinone 5'-phosphate + H+ + H2O → 5-Amino-6-(5'-phosphoribosylamino)uracil + Ammonium in the cytosol. Diaminohydroxyphosphoribosylaminopryrimidine deaminase (25drapp) (EC 3.5.4.26), encoded by WP_058481178.1.
- 5-Amino-6-(5'-phosphoribosylamino)uracil + H+ + NADPH → 5-Amino-6-(5'-phosphoribitylamino)uracil + NADP+ in the cytosol. 5-amino-6-(5-phosphoribosylamino)uracil reductase (EC 1.1.1.193), encoded by WP_058481178.1.
- 5-Amino-6-(5'-phosphoribitylamino)uracil + H2O → 4-(1-D-Ribitylamino)-5-aminouracil + Phosphate in the cytosol. Pyrimidine phosphatase (EC 3.1.3.-), no gene assigned.
- ATP + GTP → AMP + Guanosine 3'-diphosphate 5'-triphosphate + H+ in the cytosol. GTP diphosphokinase (EC 2.7.6.5), encoded by WP_058480546.1.
- Guanosine 3'-diphosphate 5'-triphosphate + H2O → GTP + Diphosphate in the cytosol. Guanosine 3'-diphosphate 5'-triphosphate 3'-diphosphatase (EC 3.1.7.2), encoded by WP_058479031.1.
- 4-Amino-5-hydroxymethyl-2-methylpyrimidine + ATP → 4-Amino-2-methyl-5-phosphomethylpyrimidine + ADP + H+ in the cytosol. Hydroxymethylpyrimidine kinase (ATP) (EC 2.7.1.49), encoded by WP_083500090.1.
- 4-Amino-2-methyl-5-phosphomethylpyrimidine + ATP → 2-Methyl-4-amino-5-hydroxymethylpyrimidine diphosphate + ADP in the cytosol. Phosphomethylpyrimidine kinase (EC 2.7.4.7), encoded by WP_083500090.1.
- Chorismate ⇌ Isochorismate in the cytosol. Isochorismate synthase (EC 5.4.4.2), no gene assigned.
- Isopentenyl diphosphate ⇌ Dimethylallyl diphosphate in the cytosol. Isopentenyl-diphosphate D-isomerase (EC 5.3.3.2), encoded by WP_058478941.1 or WP_083500132.1.
- Dimethylallyl diphosphate + Isopentenyl diphosphate → Geranyl diphosphate + Diphosphate in the cytosol. Dimethylallyltranstransferase (EC 2.5.1.1), encoded by WP_058481306.1.
- Geranyl diphosphate + Isopentenyl diphosphate → Farnesyl diphosphate + Diphosphate in the cytosol. Geranyltranstransferase (EC 2.5.1.10), encoded by WP_058481306.1 or WP_083500106.1.
- Farnesyl diphosphate + 5 Isopentenyl diphosphate → All-trans-Octaprenyl diphosphate + 5 Diphosphate in the cytosol. Octaprenyl pyrophosphate synthase (EC 2.5.1.90), encoded by WP_058480032.1.
- 1,4-Dihydroxy-2-naphthoate + All-trans-Octaprenyl diphosphate → 2-Demethylmenaquinone 8 + CO2 + H+ + Diphosphate in the cytosol. 1,4-dihydroxy-2-naphthoate octaprenyltransferase, no gene assigned.
- 2-Demethylmenaquinone 8 + S-Adenosyl-L-methionine → S-Adenosyl-L-homocysteine + H+ + Menaquinone 8 in the cytosol. S-adenosylmethione:2-demethylmenaquinone methyltransferase, encoded by WP_058480768.1.
- L-Aspartate + Menaquinone 8 → H+ + Iminoaspartate + Menaquinol 8 in the cytosol. L-aspartate oxidase, encoded by WP_058479133.1.
- 4-Hydroxybenzoate + All-trans-Octaprenyl diphosphate → 3-Octaprenyl-4-hydroxybenzoate + Diphosphate in the cytosol. Hydroxybenzoate octaprenyltransferase (EC 2.5.1.39), encoded by WP_083500033.1.
- 3-Octaprenyl-4-hydroxybenzoate + H+ → 2-Octaprenylphenol + CO2 in the cytosol. Octaprenyl-hydroxybenzoate decarboxylase (EC 4.1.1.98), encoded by WP_058480750.1 or WP_058480788.1 or (WP_058480750.1 and WP_058480788.1).
- 2-Octaprenylphenol + 0.5 O2 → 2-Octaprenyl-6-hydroxyphenol in the cytosol. 2-Octaprenylphenol hydroxylase, encoded by WP_058480771.1.
- Farnesyl diphosphate + 8 Isopentenyl diphosphate → 8 Diphosphate + Undecaprenyl diphosphate in the cytosol. Undecaprenyl diphosphate synthase (EC 2.5.1, 2.5.1.31, 2.5.1.), encoded by WP_058481276.1.
- H+ + Octanoyl-ACP (n-C8:0ACP) → Acyl carrier protein + Octanoate (protein bound) in the cytosol. Lipoyl(octanoyl) transferase, encoded by WP_058481718.1.
- 3-Methyl-2-oxobutanoate + H2O + 5,10-Methylenetetrahydrofolate → 2-Dehydropantoate + 5,6,7,8-Tetrahydrofolate in the cytosol. 3-methyl-2-oxobutanoate hydroxymethyltransferase (EC 2.1.2.11), encoded by WP_058480045.1.
- 2-Dehydropantoate + H+ + NADPH → NADP+ + (R)-Pantoate in the cytosol. 2-dehydropantoate 2-reductase (EC 1.1.1.169), no gene assigned.
- H2O + NAD+ → AMP + 2 H+ + NMN in the cytosol. NAD diphosphatase (EC 3.6.1.9), encoded by WP_058478993.1.
- ATP + H+ + NMN → NAD+ + Diphosphate in the cytosol. Nicotinamide-nucleotide adenylyltransferase (EC 2.7.7.18), encoded by WP_058479646.1.
- ATP + NAD+ → ADP + H+ + NADP+ in the cytosol. NAD kinase (EC 2.7.1.23), encoded by WP_058480691.1.
- ATP + Deamino-NAD+ + Ammonium → AMP + H+ + NAD+ + Diphosphate in the cytosol. NAD synthase (nh3) (EC 6.3.1.5), encoded by WP_058481460.1.
- H2O + Nicotinamide → Nicotinate + Ammonium in the cytosol. Nicotinamidase (EC 3.5.1.19), encoded by WP_058480177.1.
- ATP + H2O + Nicotinate + 5-Phospho-alpha-D-ribose 1-diphosphate → ADP + Nicotinate D-ribonucleotide + Phosphate + Diphosphate in the cytosol. Nicotinic acid mononucleotide pyrophosphorylase (EC 6.3.4.21), encoded by WP_058480178.1.
- ATP + Pyridoxal → ADP + H+ + Pyridoxal 5'-phosphate in the cytosol. Pyridoxal kinase (EC 2.7.1.35), no gene assigned.
- ATP + N Ribosylnicotinamide C11H15N2O5 → ADP + H+ + NMN in the cytosol. Ribosylnicotinamide kinase (EC 2.7.1.22), encoded by WP_058480280.1.
- 2-Succinyl-6-hydroxy-2,4-cyclohexadiene-1-carboxylate → H2O + O-Succinylbenzoate in the cytosol. O-succinylbenzoate-CoA synthase (EC 4.2.1.113), encoded by WP_058480649.1.
- ATP + CoA + O-Succinylbenzoate → AMP + Diphosphate + O-Succinylbenzoyl-CoA in the cytosol. O-succinylbenzoate-CoA ligase (EC 6.2.1.26), encoded by WP_058481296.1.
- H+ + O-Succinylbenzoyl-CoA → 1,4-dihydroxy-2-napthoyl-CoA + H2O in the cytosol. 1,4-dihydroxy-2-napthoyl-CoA synthase, no gene assigned.
- 1,4-dihydroxy-2-napthoyl-CoA + H2O → CoA + 1,4-Dihydroxy-2-naphthoate + H+ in the cytosol. 1,4-dihydroxy-2-napthoyl-CoA thioesterase, encoded by WP_058481663.1.